# Histidine metabolism - Microcoleus vaginatus
KEGG pathway mvag00340
Organism: Microcoleus vaginatus (Prokaryotes > Bacteria > Cyanobacteriota > Microcoleus)
Projected from a reference pathway through KEGG orthologs, so not all of it need apply to this organism.
Class: Metabolism > Amino acid metabolism

[Histidine biosynthesis, PRPP => histidine (module M00026, partly present)]
(1) 5-Phospho-alpha-D-ribose 1-diphosphate <=> 1-(5-Phospho-D-ribosyl)-ATP. 1-(5-Phospho-D-ribosyl)-ATP + Diphosphate <=> ATP + 5-Phospho-alpha-D-ribose 1-diphosphate (R01071, EC 2.4.2.17). Catalysed by ATP phosphoribosyltransferase: D0A34_06405; ATP phosphoribosyltransferase regulatory subunit: D0A34_08060.
(2) 1-(5-Phospho-D-ribosyl)-ATP => Phosphoribosyl-AMP. 1-(5-Phospho-D-ribosyl)-ATP + H2O <=> Phosphoribosyl-AMP + Diphosphate (R04035, EC 3.6.1.31). Catalysed by phosphoribosyl-AMP cyclohydrolase / phosphoribosyl-ATP pyrophosphohydrolase: D0A34_00070.
(3) Phosphoribosyl-AMP => 5-(5-Phospho-D-ribosylaminoformimino)-1-(5-phosphoribosyl)-imidazole-4-carboxamide. Phosphoribosyl-AMP + H2O <=> 5-(5-Phospho-D-ribosylaminoformimino)-1-(5-phosphoribosyl)-imidazole-4-carboxamide (R04037, EC 3.5.4.19). Catalysed by phosphoribosyl-AMP cyclohydrolase / phosphoribosyl-ATP pyrophosphohydrolase: D0A34_00070.
(4) 5-(5-Phospho-D-ribosylaminoformimino)-1-(5-phosphoribosyl)-imidazole-4-carboxamide <=> N-(5'-Phospho-D-1'-ribulosylformimino)-5-amino-1-(5''-phospho-D-ribosyl)-4-imidazolecarboxamide (R04640, EC 5.3.1.16). Catalysed by phosphoribosylformimino-5-aminoimidazole carboxamide ribotide isomerase: hisA (D0A34_16700).
(5) N-(5'-Phospho-D-1'-ribulosylformimino)-5-amino-1-(5''-phospho-D-ribosyl)-4-imidazolecarboxamide => D-erythro-1-(Imidazol-4-yl)glycerol 3-phosphate. N-(5'-Phospho-D-1'-ribulosylformimino)-5-amino-1-(5''-phospho-D-ribosyl)-4-imidazolecarboxamide + L-Glutamine <=> D-erythro-1-(Imidazol-4-yl)glycerol 3-phosphate + 1-(5'-Phosphoribosyl)-5-amino-4-imidazolecarboxamide + L-Glutamate (R04558, EC 4.3.2.10). Catalysed by imidazole glycerol-phosphate synthase subunit HisF: hisF (D0A34_04320); imidazole glycerol-phosphate synthase subunit HisH: hisH (D0A34_11340).
(6) D-erythro-1-(Imidazol-4-yl)glycerol 3-phosphate => 3-(Imidazol-4-yl)-2-oxopropyl phosphate. D-erythro-1-(Imidazol-4-yl)glycerol 3-phosphate <=> 3-(Imidazol-4-yl)-2-oxopropyl phosphate + H2O (R03457, EC 4.2.1.19). Catalysed by imidazoleglycerol-phosphate dehydratase: hisB (D0A34_26525).
(7) 3-(Imidazol-4-yl)-2-oxopropyl phosphate <=> L-Histidinol phosphate. L-Histidinol phosphate + 2-Oxoglutarate <=> 3-(Imidazol-4-yl)-2-oxopropyl phosphate + L-Glutamate (R03243, EC 2.6.1.9). Catalysed by histidinol-phosphate aminotransferase: D0A34_04660, hisC (D0A34_06025).
(8) L-Histidinol phosphate => L-Histidinol. Reaction R03013. No gene is listed for this step.
(9) L-Histidinol => L-Histidinal. L-Histidinol + NAD+ <=> L-Histidinal + NADH + H+ (R03012, EC 1.1.1.23). Catalysed by histidinol dehydrogenase: hisD (D0A34_25225).
(10) L-Histidinal => L-Histidine. L-Histidinal + H2O + NAD+ <=> L-Histidine + NADH + H+ (R01163, EC 1.1.1.23). Catalysed by histidinol dehydrogenase: hisD.

[Further reactions]
- L-Histidine => Hercynine. L-Histidine + 3 S-Adenosyl-L-methionine + H+ <=> Hercynine + 3 S-Adenosyl-L-homocysteine (R01169, EC 2.1.1.44). Catalysed by L-histidine Nalpha-methyltransferase: egtD (D0A34_25815).
- Imidazole-4-acetaldehyde => Imidazole-4-acetate. Imidazole-4-acetaldehyde + NAD+ + H2O <=> Imidazole-4-acetate + NADH + H+ (R04065, EC 1.2.1.3). Catalysed by aldehyde dehydrogenase (NAD+): D0A34_26610.
- N-Formyl-L-aspartate => L-Aspartate. N-Formyl-L-aspartate + H2O <=> Formate + L-Aspartate (R00526, EC 3.5.1.15). Catalysed by aspartoacylase: D0A34_24170, D0A34_25100.
- N-Methylhistamine => Methylimidazole acetaldehyde. N-Methylhistamine + H2O + Oxygen <=> Methylimidazole acetaldehyde + Ammonia + Hydrogen peroxide (R04674, EC 1.4.3.4). Catalysed by monoamine oxidase: D0A34_15360.
